One subsystem of EMBL GEMs Haloechinothrix alba DSM 45207, a genome-scale metabolic model of Haloechinothrix alba DSM 45207: 7 reactions and 2 genes.
The model file names no subsystems; reactions are grouped by the subsystem or pathway that their identifiers have in BiGG, VMH, KEGG or MetaCyc, so a group may be only a fragment of its pathway.

1. D-alanine-D-alanine dipeptidase, EC 3.4.13.22
   D-Alanyl-D-alanine + H2O → 2 D-Alanine  (cytosol)
   Genes: WP_089300325.1

2. Murein D,D-endopeptidase (murein3px4p) (periplasm)
   H2O + Two disacharide linked murein units, tripeptide crosslinked tetrapeptide (A2pm->D-ala) (middle of chain) → Two linked disacharide tetrapeptide and tripeptide murein units (uncrosslinked, middle of chain)  (periplasm)
   Genes: WP_089301875.1

3. Murein lytic transglycosylase (murein4p3p) (periplasm)
   Two linked disacharide tetrapeptide and tripeptide murein units (uncrosslinked, middle of chain) → N-Acetyl-D-glucosamine(anhydrous)N-Acetylmuramyl-tripeptide + N-Acetyl-D-glucosamine(anhydrous)N-Acetylmuramyl-tetrapeptide  (periplasm)

4. N-Acetyl-D-glucosamine(anhydrous)N-Acetylmuramyl-tripeptide amidase (periplasm)
   N-Acetyl-D-glucosamine(anhydrous)N-Acetylmuramyl-tripeptide + H2O → L-alanine-D-glutamate-meso-2,6-diaminoheptanedioate + N-Acetyl-D-glucosamine(anhydrous)N-Acetylmuramic acid  (periplasm)

5. Tripeptide (LalaDgluMdap) transport via ABC system (periplasm)
   ATP [cytosol] + H2O [cytosol] + L-alanine-D-glutamate-meso-2,6-diaminoheptanedioate [periplasm] → L-alanine-D-glutamate-meso-2,6-diaminoheptanedioate [cytosol] + ADP [cytosol] + H+ [cytosol] + Phosphate [cytosol]

6. UDP-N-acetylmuramate:L-alanyl-gamma-D-glutamyl-meso-diaminopimelate ligase
   L-alanine-D-glutamate-meso-2,6-diaminoheptanedioate + ATP + UDP-N-acetylmuramate → ADP + H+ + Phosphate + UDP-N-acetylmuramoyl-L-alanyl-D-gamma-glutamyl-meso-2,6-diaminopimelate  (cytosol)

7. N-Acetyl-D-glucosamine(anhydrous)N-Acetylmuramyl-tetrapeptide amidase (periplasm)
   N-Acetyl-D-glucosamine(anhydrous)N-Acetylmuramyl-tetrapeptide + H2O → L-alanine-D-glutamate-meso-2,6-diaminoheptanedioate-D-alanine + N-Acetyl-D-glucosamine(anhydrous)N-Acetylmuramic acid  (periplasm)

Genes: WP_089300325.1, WP_089301875.1

Subsystem: Murein Recycling